Methylamine degradation in Micromonospora radicis

Class: One-carbon metabolism. Proteins placed by automatic annotation (unreviewed entries).

Other members. Genes: D2L64_18550 (A0A418MRJ4)
